L-proline biosynthesis in Desulfurella amilsii

Class: Amino-acid biosynthesis. Proteins placed by automatic annotation (unreviewed entries).

Sub-pathway: L-glutamate 5-semialdehyde from L-glutamate
Step 1 of 2: glutamate 5-kinase (EC 2.7.2.11). Genes: proB (DESAMIL20_1446, A0A1X4XWI4)
  L-glutamate + ATP = L-glutamyl 5-phosphate + ADP [RHEA:14877]
Step 2 of 2: glutamate-5-semialdehyde dehydrogenase (EC 1.2.1.41). Genes: proA (DESAMIL20_1447, A0A1X4XWJ9)
  L-glutamate 5-semialdehyde + phosphate + NADP(+) = L-glutamyl 5-phosphate + NADPH + H(+) [RHEA:19541]

Sub-pathway: L-proline from L-glutamate 5-semialdehyde
Step 1 of 1: pyrroline-5-carboxylate reductase (EC 1.5.1.2). Genes: proC (DESAMIL20_889, A0A1X4XUX1)
  L-proline + NADP(+) = (S)-1-pyrroline-5-carboxylate + NADPH + 2 H(+) [RHEA:14109]
  L-proline + NAD(+) = (S)-1-pyrroline-5-carboxylate + NADH + 2 H(+) [RHEA:14105]
